One subsystem of EMBL GEMs Methylocystis parvus OBBP, a genome-scale metabolic model of Methylocystis parvus OBBP: 14 reactions and 17 genes.
The model file names no subsystems; reactions are grouped by the subsystem or pathway that their identifiers have in BiGG, VMH, KEGG or MetaCyc, so a group may be only a fragment of its pathway.

reaction | equation | compartment | EC | gene rule | PMID
Adenosylhomocysteinase | S-Adenosyl-L-homocysteine + H2O ⇌ Adenosine + L-Homocysteine | cytosol | 3.3.1.1 | WP_016921775.1 | -
Methionine synthase | 5-Methyltetrahydrofolate + L-Homocysteine → H+ + L-Methionine + 5,6,7,8-Tetrahydrofolate | cytosol | 2.1.1.13 | WP_016920148.1 | -
Methionine adenosyltransferase | ATP + H2O + L-Methionine → S-Adenosyl-L-methionine + Phosphate + Diphosphate | cytosol | 2.5.1.6 | WP_016917814.1 or WP_040579032.1 | -
Methionine oxidation (spontaneous) | Hydrogen peroxide + L-Methionine → H2O + L-Methionine Sulfoxide | cytosol | - | none (spontaneous) | -
L-methionine-S-oxide reductase | L-Methionine Sulfoxide + Reduced thioredoxin → H2O + L-Methionine + Oxidized thioredoxin | cytosol | 1.8.4.14 | WP_016919917.1 or WP_016919918.1 or (WP_016918528.1 and WP_016919029.1) or (WP_016918528.1 and WP_016919809.1) or (WP_016918528.1 and WP_026016137.1) | -
Methionine oxidation 2 (spontaneous) | Hydrogen peroxide + L-Methionine → H2O + L-methionine-R-sulfoxide | cytosol | - | none (spontaneous) | -
L-methionine-R-sulfoxide reductase | L-methionine-R-sulfoxide + Reduced thioredoxin → H2O + L-Methionine + Oxidized thioredoxin | cytosol | 1.8.4.14 | WP_016919917.1 or WP_026016502.1 or (WP_016919029.1 and WP_016919917.1) or (WP_016919809.1 and WP_016919917.1) or (WP_016919917.1 and WP_026016137.1) | -
METS | 5-Methyltetrahydrofolate + L-Homocysteine → L-Methionine + 5,6,7,8-Tetrahydrofolate | cytosol | 2.1.1.13 | WP_016920148.1 | -
Homoserine O trans acetylase | Acetyl-CoA + L-Homoserine ⇌ CoA + O Acetyl L homoserine | cytosol | 2.3.1.31 | WP_016919936.1 or WP_016921821.1 or (WP_016919936.1 and WP_016919937.1) | -
O acetylhomoserine  thiol  lyase | Hydrogen sulfide + O Acetyl L homoserine → Acetate + H+ + L-Homocysteine | cytosol | 2.5.1.49 | WP_016921821.1 or WP_026015983.1 | -
Homoserine O-succinyltransferase | L-Homoserine + Succinyl-CoA → CoA + O-Succinyl-L-homoserine | cytosol | 2.3.1.46 | WP_016918075.1 | -
O-succinylhomoserine lyase (L-cysteine) | L-Cysteine + O-Succinyl-L-homoserine → L-Cystathionine + H+ + Succinate | cytosol | 2.5.1.48 | WP_016921821.1 | -
Cystathionine b-lyase | L-Cystathionine + H2O → L-Homocysteine + Ammonium + Pyruvate | cytosol | 4.4.1.8 | WP_016918651.1 or WP_016921821.1 | -
O-succinylhomoserine lyase (H2S) | Hydrogen sulfide + O-Succinyl-L-homoserine → H+ + L-Homocysteine + Succinate | cytosol | 2.5.1.48 | WP_016921821.1 | -

Genes: WP_016921775.1, WP_016921821.1, WP_026015983.1, WP_016918651.1, WP_016919936.1, WP_016919937.1, WP_016918075.1, WP_016917814.1, WP_040579032.1, WP_016920148.1, WP_016919917.1, WP_016919918.1, WP_016918528.1, WP_016919029.1, WP_016919809.1, WP_026016137.1, WP_026016502.1

Subsystem: Methionine Metabolism